RNA polymerase in cyanobacterium endosymbiont of Braarudosphaera bigelowii

Genome GCF_020885515.1 (Cyanobacteriota); 6 of 16 orthologous groups present.

- RpoA, DNA-directed RNA polymerase, alpha subunit/40 kD subunit (COG0202): LPC16_RS00460 (WP_040054588.1, 314 aa)
- RpoB, DNA-directed RNA polymerase, beta subunit/140 kD subunit (COG0085): LPC16_RS04370 (WP_040055162.1, 1103 aa)
- RpoC, DNA-directed RNA polymerase, beta' subunit/160 kD subunit (COG0086): LPC16_RS04375 (WP_261345105.1, 1308 aa), LPC16_RS05725 (WP_040054363.1, 629 aa)
- RpoD, DNA-directed RNA polymerase, sigma subunit (sigma70/sigma32) (COG0568): LPC16_RS01405 (WP_040054460.1, 318 aa), LPC16_RS01960 (WP_040054637.1, 421 aa)
- RpoE, DNA-directed RNA polymerase specialized sigma subunit, sigma24 family (COG1595): LPC16_RS03915 (WP_040054247.1, 217 aa)
- RpoZ, DNA-directed RNA polymerase, subunit K/omega (COG1758): LPC16_RS02735 (WP_040054758.1, 78 aa)
Not found in this genome: RpoE (COG3343), RpoEps (COG5503), RpoF (COG1460), RpoN (COG1508), FliA (COG1191), RPB5 (COG2012), RPB7 (COG1095), RPB9 (COG1594), RPB11 (COG1761), RPC10 (COG1996)
